1-deoxy-D-xylulose 5-phosphate biosynthesis in Marinibacterium profundimaris

Class: Metabolic intermediate biosynthesis. Proteins placed by automatic annotation (unreviewed entries).

Sub-pathway: 1-deoxy-D-xylulose 5-phosphate from D-glyceraldehyde 3-phosphate and pyruvate
Step 1 of 1: 1-deoxy-D-xylulose-5-phosphate synthase (EC 2.2.1.7). Genes: dxs (ATO3_16665, A0A225NFP2), dxs (ATO3_13615, A0A225NNA4)
  D-glyceraldehyde 3-phosphate + pyruvate + H(+) = 1-deoxy-D-xylulose 5-phosphate + CO2 [RHEA:12605]
